Glutamine biosynthesis I

Organism: Solanum tuberosum
Source: Plant Reactome R-STU-1119293; GO: L-glutamine biosynthetic process (GO:1901704)

Inferred computationally, by protein orthology, from the curated rice pathway; names of forms and residue numbers follow that pathway's proteins.

Parent pathway: Amino acid biosynthesis

Steps (the source gives no order):

1. Formation of L-Gln from L-Glu in cytosol
NH3 + ATP + L-Glu -> ADP + L-Gln + Pi
Takes place in: cytosol
Enzyme or catalyst: Homologues of glutamate-ammonia ligase, glutamine synthetase activity (EC 6.3.1.2)
Where:
  L-Glu = L-glutamate(1-)
  L-Gln = L-glutamine zwitterion
  Homologues of glutamate-ammonia ligase = any of LOC102595103, LOC102596495
Leads on, in another pathway, to: L-glutamine+2-oxaloglutarate+ 2 reduced ferredoxins->2 L-glutamate+2 oxidized ferredoxins (in Glutamate biosynthesis V)

2. Formation of L-Gln from L-Glu in plastid
ATP + L-Glu + NH3 -> ADP + L-Gln + Pi
Takes place in: plastid stroma
Enzyme or catalyst: gln, glutamine synthetase activity (EC 6.3.1.2)
Leads on, in another pathway, to: Conversion of L-Gln to L-Glu catalyzed by Fd-GOGAT (in Ammonia assimilation cycle)

Participating genes (3): LOC102595103, LOC102596495, gln